One subsystem of EMBL GEMs Aquimixticola soesokkakensis CECT 8620, a genome-scale metabolic model of Aquimixticola soesokkakensis CECT 8620: 18 reactions and 18 genes.
The model file names no subsystems; reactions are grouped by the subsystem or pathway that their identifiers have in BiGG, VMH, KEGG or MetaCyc, so a group may be only a fragment of its pathway.

- H2O + Two disacharide linked murein units, pentapeptide crosslinked tetrapeptide (A2pm->D-ala) (middle of chain) → Two linked disacharide pentapeptide and tetrapeptide murein units (uncrosslinked, middle of chain) in the periplasm. Murein D,D-endopeptidase (murein5px4p) (periplasm), encoded by WP_085835001.1 or WP_085837506.1.
- H2O + Three disacharide linked murein units (tetrapeptide crosslinked tetrapeptide (A2pm->D-ala) & tetrapeptide corsslinked tetrapeptide (A2pm->D-ala)) (middle of chain) → Three disacharide linked murein units (tetrapeptide crosslinked tetrapeptide (A2pm->D-ala), one uncrosslinked tetrapaptide) (middle of chain) in the periplasm. Murein D,D-endopeptidase (murein4px4px4p) (periplasm), encoded by WP_085835001.1 or WP_085837506.1.
- Three disacharide linked murein units (tetrapeptide crosslinked tetrapeptide (A2pm->D-ala), one uncrosslinked tetrapaptide) (middle of chain) → N-Acetyl-D-glucosamine(anhydrous)N-Acetylmuramyl-tetrapeptide + Two disacharide linked murein units, tetrapeptide corsslinked tetrapeptide (A2pm->D-ala) (middle of chain) in the periplasm. Murein lytic transglycosylase (murein4px4p4p) (periplasm), encoded by WP_085834881.1 or WP_085834979.1 or WP_085835081.1 or WP_085836404.1.
- N-Acetyl-D-glucosamine(anhydrous)N-Acetylmuramyl-tetrapeptide + H2O → L-alanine-D-glutamate-meso-2,6-diaminoheptanedioate-D-alanine + N-Acetyl-D-glucosamine(anhydrous)N-Acetylmuramic acid in the periplasm. N-Acetyl-D-glucosamine(anhydrous)N-Acetylmuramyl-tetrapeptide amidase (periplasm), encoded by WP_085836502.1.
- ATP [cytosol] + H2O [cytosol] + L-alanine-D-glutamate-meso-2,6-diaminoheptanedioate-D-alanine [periplasm] → L-alanine-D-glutamate-meso-2,6-diaminoheptanedioate-D-alanine [cytosol] + ADP [cytosol] + H+ [cytosol] + Phosphate [cytosol]. Tetrapeptide (LalaDgluMdapDala) transport via ABC system (periplasm), encoded by WP_085836922.1 and WP_085836923.1 and WP_085836924.1 and WP_085836925.1 and WP_085836926.1.
- L-alanine-D-glutamate-meso-2,6-diaminoheptanedioate-D-alanine + H2O → L-alanine-D-glutamate-meso-2,6-diaminoheptanedioate + D-Alanine in the cytosol. Tetrapeptide L,D-carboxypeptidase, no gene assigned.
- L-alanine-D-glutamate-meso-2,6-diaminoheptanedioate + H2O → Meso-2,6-Diaminoheptanedioate + L-alanine-D-glutamate in the cytosol. L-alanyl-gamma-D-glutamyl-meso-diaminopimelate hydrolase, no gene assigned.
- L-alanine-D-glutamate ⇌ L-alanine-L-glutamate in the cytosol. L-alanyl-gamma-glutamate epimerase (EC 5.1.1.20), encoded by WP_085836756.1.
- L-alanine-L-glutamate + H2O → L-Alanine + L-Glutamate in the cytosol. L-alanyl-gamma-L-glutamate peptidase (EC 3.4.13.18), no gene assigned.
- L-alanine-D-glutamate-meso-2,6-diaminoheptanedioate + ATP + UDP-N-acetylmuramate → ADP + H+ + Phosphate + UDP-N-acetylmuramoyl-L-alanyl-D-gamma-glutamyl-meso-2,6-diaminopimelate in the cytosol. UDP-N-acetylmuramate:L-alanyl-gamma-D-glutamyl-meso-diaminopimelate ligase, no gene assigned.
- H2O + Two disacharide linked murein units, tetrapeptide corsslinked tetrapeptide (A2pm->D-ala) (middle of chain) → Two linked disacharide tetrapeptide murein units (uncrosslinked, middle of chain) in the periplasm. Murein D,D-endopeptidase (murein4px4p) (periplasm), encoded by WP_085835001.1 or WP_085837506.1.
- Two linked disacharide tetrapeptide murein units (uncrosslinked, middle of chain) → 2 N-Acetyl-D-glucosamine(anhydrous)N-Acetylmuramyl-tetrapeptide in the periplasm. Murein lytic transglycosylase (murein4p4p) (periplasm), encoded by WP_085834881.1 or WP_085834979.1 or WP_085835081.1 or WP_085836404.1.
- H2O + Two disacharide linked murein units, tripeptide crosslinked tripeptide (A2pm->A2pm) (middle of chain) → Two linked disacharide tripeptide murein units (uncrosslinked, middle of chain) in the periplasm. Murein L,D-endopeptidase (murein3px3p) (periplasm), encoded by WP_085835140.1 or WP_085836635.1 or WP_085837914.1 or WP_085838006.1 or WP_085838062.1.
- Two linked disacharide tripeptide murein units (uncrosslinked, middle of chain) → 2 N-Acetyl-D-glucosamine(anhydrous)N-Acetylmuramyl-tripeptide in the periplasm. Murein lytic transglycosylase (murein3p3p) (periplasm), encoded by WP_085834881.1 or WP_085834979.1 or WP_085835081.1 or WP_085836404.1.
- N-Acetyl-D-glucosamine(anhydrous)N-Acetylmuramyl-tripeptide + H2O → L-alanine-D-glutamate-meso-2,6-diaminoheptanedioate + N-Acetyl-D-glucosamine(anhydrous)N-Acetylmuramic acid in the periplasm. N-Acetyl-D-glucosamine(anhydrous)N-Acetylmuramyl-tripeptide amidase (periplasm), encoded by WP_085836502.1.
- ATP [cytosol] + H2O [cytosol] + L-alanine-D-glutamate-meso-2,6-diaminoheptanedioate [periplasm] → L-alanine-D-glutamate-meso-2,6-diaminoheptanedioate [cytosol] + ADP [cytosol] + H+ [cytosol] + Phosphate [cytosol]. Tripeptide (LalaDgluMdap) transport via ABC system (periplasm), encoded by WP_085836922.1 and WP_085836923.1 and WP_085836924.1 and WP_085836925.1 and WP_085836926.1.
- H2O + Two disacharide linked murein units, pentapeptide corsslinked tripeptide (A2pm->A2pm) (middle of chain) → Two linked disacharide pentapeptide and tripeptide murein units (uncrosslinked, middle of chain) in the periplasm. Murein L,D-endopeptidase (murein5px3p) (periplasm), encoded by WP_085835140.1 or WP_085836635.1 or WP_085837914.1 or WP_085838006.1 or WP_085838062.1.
- Two linked disacharide tetrapeptide and tripeptide murein units (uncrosslinked, middle of chain) → N-Acetyl-D-glucosamine(anhydrous)N-Acetylmuramyl-tripeptide + N-Acetyl-D-glucosamine(anhydrous)N-Acetylmuramyl-tetrapeptide in the periplasm. Murein lytic transglycosylase (murein4p3p) (periplasm), encoded by WP_085834881.1 or WP_085834979.1 or WP_085835081.1 or WP_085836404.1.

Subsystem: Murein Recycling